Ctsc
Organism: Mus musculus (translated from human by orthology)
Evidence: text mining, prediction, high-throughput screens or automatic expansion of pathway diagrams; not curated as such by hand
Identifier: P97821
Protein name: Dipeptidyl peptidase 1

Text-mined or predicted regulation:
Cebpb (CCAAT/enhancer-binding protein beta) induces transcription of Ctsc [ExTRI; PMID 11269666]
Cebpd (CCAAT/enhancer-binding protein delta) induces transcription of Ctsc [ExTRI; PMID 11269666]
Transcription factors without a cited paper, each regulates transcription of Ctsc: Atf2, Bcl11a, Gtf2b, Junb, Mef2a, Nanog, Nfatc1, Nfic, Rbpj, Runx3, Spib, Tbx21, Tcf7 [ReMap, DoRothEA confidence D]; Batf, Irf4, Nfkb1 [ARACNe-GTEx, ReMap, DoRothEA confidence C]; Cebpa, Ctcf, E2f4, Ets1, Gata2, Mitf [PAZAR, DoRothEA confidence D]; Myc [ENCODE-proximal, RegNetwork, TRED, DoRothEA confidence D]; Nfkb2 [HOCOMOCO, ReMap, DoRothEA confidence C]; Spi1, Stat1 [ARACNe-GTEx, PAZAR, DoRothEA confidence D]